A KEGG organism pathway
Organism: Benincasa hispida (wax gourd) (Eukaryotes > Plants > Eudicots > Cucumber family)
The steps and any description are KEGG's general ones. This genome's genes are matched to them by orthology.

[Reaction sequence 1 (genes listed for only part of it)]
Step 1: 5-Phospho-alpha-D-ribose 1-diphosphate + L-Glutamine => 5-Phosphoribosylamine. 5-Phosphoribosylamine + Diphosphate + L-Glutamate <=> L-Glutamine + 5-Phospho-alpha-D-ribose 1-diphosphate + H2O (R01072, EC 2.4.2.14). Catalysed by amidophosphoribosyltransferase: ASE2 (120088801).
Step 2: 5-Phosphoribosylamine => 5'-Phosphoribosylglycinamide. ATP + 5-Phosphoribosylamine + Glycine <=> ADP + Orthophosphate + 5'-Phosphoribosylglycinamide (R04144, EC 6.3.4.13). Catalysed by phosphoribosylamine---glycine ligase: PUR2 (120091033).
Step 3: 5'-Phosphoribosylglycinamide => 5'-Phosphoribosyl-N-formylglycinamide. 10-Formyltetrahydrofolate + 5'-Phosphoribosylglycinamide <=> Tetrahydrofolate + 5'-Phosphoribosyl-N-formylglycinamide (R04325, EC 2.1.2.2). Catalysed by phosphoribosylglycinamide formyltransferase: 120084569.
Step 4: 5'-Phosphoribosyl-N-formylglycinamide => 2-(Formamido)-N1-(5'-phosphoribosyl)acetamidine. ATP + 5'-Phosphoribosyl-N-formylglycinamide + L-Glutamine + H2O <=> ADP + Orthophosphate + 2-(Formamido)-N1-(5'-phosphoribosyl)acetamidine + L-Glutamate (R04463, EC 6.3.5.3). Catalysed by phosphoribosylformylglycinamidine synthase: PUR4 (120082247).
Step 5: 2-(Formamido)-N1-(5'-phosphoribosyl)acetamidine => Aminoimidazole ribotide. ATP + 2-(Formamido)-N1-(5'-phosphoribosyl)acetamidine <=> ADP + Orthophosphate + Aminoimidazole ribotide (R04208, EC 6.3.3.1). Catalysed by phosphoribosylformylglycinamidine cyclo-ligase: PUR5 (120092468).
Step 6: Aminoimidazole ribotide => 5-Carboxyamino-1-(5-phospho-D-ribosyl)imidazole. Reaction R07404. No gene is listed for this step.
Step 7: 5-Carboxyamino-1-(5-phospho-D-ribosyl)imidazole <=> 1-(5-Phospho-D-ribosyl)-5-amino-4-imidazolecarboxylate. Reaction R07405. No gene is listed for this step.
* Alternative to steps 6-7: Aminoimidazole ribotide <=> 1-(5-Phospho-D-ribosyl)-5-amino-4-imidazolecarboxylate. 1-(5-Phospho-D-ribosyl)-5-amino-4-imidazolecarboxylate <=> Aminoimidazole ribotide + CO2 (R04209, EC 4.1.1.21). Catalysed by phosphoribosylaminoimidazole carboxylase: 120076308.
Step 8: 1-(5-Phospho-D-ribosyl)-5-amino-4-imidazolecarboxylate <=> 1-(5'-Phosphoribosyl)-5-amino-4-(N-succinocarboxamide)-imidazole. ATP + 1-(5-Phospho-D-ribosyl)-5-amino-4-imidazolecarboxylate + L-Aspartate <=> ADP + Orthophosphate + 1-(5'-Phosphoribosyl)-5-amino-4-(N-succinocarboxamide)-imidazole (R04591, EC 6.3.2.6). Catalysed by phosphoribosylaminoimidazole-succinocarboxamide synthase: PUR7 (120075606).
Step 9: 1-(5'-Phosphoribosyl)-5-amino-4-(N-succinocarboxamide)-imidazole <=> 1-(5'-Phosphoribosyl)-5-amino-4-imidazolecarboxamide. 1-(5'-Phosphoribosyl)-5-amino-4-(N-succinocarboxamide)-imidazole <=> Fumarate + 1-(5'-Phosphoribosyl)-5-amino-4-imidazolecarboxamide (R04559, EC 4.3.2.2). Catalysed by adenylosuccinate lyase: 120081791.
Step 10: 1-(5'-Phosphoribosyl)-5-amino-4-imidazolecarboxamide => 1-(5'-Phosphoribosyl)-5-formamido-4-imidazolecarboxamide. 10-Formyltetrahydrofolate + 1-(5'-Phosphoribosyl)-5-amino-4-imidazolecarboxamide <=> Tetrahydrofolate + 1-(5'-Phosphoribosyl)-5-formamido-4-imidazolecarboxamide (R04560, EC 2.1.2.3). Catalysed by phosphoribosylaminoimidazolecarboxamide formyltransferase / IMP cyclohydrolase: 120069323.
Step 11: 1-(5'-Phosphoribosyl)-5-formamido-4-imidazolecarboxamide <=> IMP. IMP + H2O <=> 1-(5'-Phosphoribosyl)-5-formamido-4-imidazolecarboxamide (R01127, EC 3.5.4.10). Catalysed by phosphoribosylaminoimidazolecarboxamide formyltransferase / IMP cyclohydrolase: 120069323.

[Reaction sequence 2]
Step 1: IMP => Xanthosine 5'-phosphate. IMP + NAD+ + H2O <=> Xanthosine 5'-phosphate + NADH + H+ (R01130, EC 1.1.1.205). Catalysed by IMP dehydrogenase: 120078390.
Step 2: Xanthosine 5'-phosphate => GMP. ATP + Xanthosine 5'-phosphate + Ammonia <=> AMP + Diphosphate + GMP (R01230, EC 6.3.5.2). Catalysed by GMP synthase (glutamine-hydrolysing): 120068221. Alternatively: ATP + Xanthosine 5'-phosphate + L-Glutamine + H2O <=> AMP + Diphosphate + GMP + L-Glutamate (R01231, EC 6.3.5.2). Catalysed by GMP synthase (glutamine-hydrolysing): 120068221.
Step 3: GMP <=> GDP. ATP + GMP <=> ADP + GDP (R00332, EC 2.7.4.8). Catalysed by guanylate kinase: 120091135, 120081872, 120072621, AGK2 (120074709).
Step 4: GDP <=> GTP. ATP + GDP <=> ADP + GTP (R00330, EC 2.7.4.6). Catalysed by nucleoside-diphosphate kinase: NDPK2 (120069294), 120084490, NDPK1 (120085629).

[Reaction sequence 3]
Step 1: IMP => N6-(1,2-Dicarboxyethyl)-AMP. GTP + IMP + L-Aspartate <=> GDP + Orthophosphate + N6-(1,2-Dicarboxyethyl)-AMP (R01135, EC 6.3.4.4). Catalysed by adenylosuccinate synthase: ADSS (120073369).
Step 2: N6-(1,2-Dicarboxyethyl)-AMP => AMP. N6-(1,2-Dicarboxyethyl)-AMP <=> Fumarate + AMP (R01083, EC 4.3.2.2). Catalysed by adenylosuccinate lyase: 120081791.
Step 3: AMP <=> ADP. ATP + AMP <=> 2 ADP (R00127, EC 2.7.4.3). Catalysed by adenylate kinase: 120079966, 120080809, 120081810, ADK1 (120082495), 120070779, ADK (120074646), AMK2 (120075431); adenylate kinase: AAK6 (120088170).
Step 4: ADP <=> ATP. ATP + NDP <=> ADP + Nucleoside triphosphate (R00331, EC 2.7.4.6). Catalysed by nucleoside-diphosphate kinase: NDPK2, 120084490, NDPK1.

[Reaction sequence 4]
Step 1: ADP => dADP. dADP + Thioredoxin disulfide + H2O <=> Thioredoxin + ADP (R02017, EC 1.17.4.1). Catalysed by ribonucleoside-diphosphate reductase subunit M1: RNR1 (120072518); ribonucleoside-diphosphate reductase subunit M2: 120070349, 120071338.
Step 2: dADP <=> dATP. ATP + dADP <=> ADP + dATP (R01137, EC 2.7.4.6). Catalysed by nucleoside-diphosphate kinase: NDPK2, 120084490, NDPK1.
Step 3: New starting compound: GDP => dGDP. dGDP + Thioredoxin disulfide + H2O <=> GDP + Thioredoxin (R02019, EC 1.17.4.1). Catalysed by ribonucleoside-diphosphate reductase subunit M1: RNR1; ribonucleoside-diphosphate reductase subunit M2: 120070349, 120071338.
Step 4: dGDP <=> dGTP. ATP + dGDP <=> ADP + dGTP (R01857, EC 2.7.4.6). Catalysed by nucleoside-diphosphate kinase: NDPK2, 120084490, NDPK1.
Step 5: New starting compound: CDP => dCDP. dCDP + Thioredoxin disulfide + H2O <=> Thioredoxin + CDP (R02024, EC 1.17.4.1). Catalysed by ribonucleoside-diphosphate reductase subunit M1: RNR1; ribonucleoside-diphosphate reductase subunit M2: 120070349, 120071338.
Step 6: dCDP => dCTP. ATP + dCDP <=> ADP + dCTP (R02326, EC 2.7.4.6). Catalysed by nucleoside-diphosphate kinase: NDPK2, 120084490, NDPK1.
Step 7: New starting compound: UDP => dUDP. dUDP + Thioredoxin disulfide + H2O <=> Thioredoxin + UDP (R02018, EC 1.17.4.1). Catalysed by ribonucleoside-diphosphate reductase subunit M1: RNR1; ribonucleoside-diphosphate reductase subunit M2: 120070349, 120071338.
Step 8: dUDP => dUTP. ATP + dUDP <=> ADP + dUTP (R02331, EC 2.7.4.6). Catalysed by nucleoside-diphosphate kinase: NDPK2, 120084490, NDPK1.

[Reaction sequence 5 (genes listed for only part of it)]
Step 1: AMP => IMP. AMP + H2O <=> IMP + Ammonia (R00181, EC 3.5.4.6). Catalysed by AMP deaminase: 120073402.
Step 2: IMP => Inosine. IMP + H2O <=> Inosine + Orthophosphate (R01126, EC 3.1.3.5). Catalysed by 5'/3'-nucleotidase: 120068808, 120070167.
Step 3: From the substrate of step 1: AMP => Adenosine. AMP + H2O <=> Adenosine + Orthophosphate (R00183, EC 3.1.3.5). Catalysed by 5'/3'-nucleotidase: 120068808, 120070167.
Step 4: Adenosine => Inosine. Reaction R01560. No gene is listed for this step.
Step 5: Inosine <=> Hypoxanthine. Reaction R01863. No gene is listed for this step.
Step 6: Hypoxanthine => Xanthine. Hypoxanthine + NAD+ + H2O <=> Xanthine + NADH + H+ (R01768, EC 1.17.1.4). Catalysed by xanthine dehydrogenase/oxidase: 120070770. Alternatively: Hypoxanthine + Oxygen + H2O <=> Xanthine + Hydrogen peroxide (R01769, EC 1.17.3.2). Catalysed by xanthine dehydrogenase/oxidase: 120070770.
Step 7: Xanthine => Urate. Xanthine + NAD+ + H2O <=> Urate + NADH + H+ (R02103, EC 1.17.1.4). Catalysed by xanthine dehydrogenase/oxidase: 120070770. Alternatively: Xanthine + H2O + Oxygen <=> Urate + Hydrogen peroxide (R02107, EC 1.17.3.2). Catalysed by xanthine dehydrogenase/oxidase: 120070770.

[Reaction sequence 6 (genes listed for only part of it)]
Step 1: Xanthine => Urate. Reaction R02103 (120070770), as in step 7 of reaction sequence 5. Alternatively: Reaction R02107 (120070770), as in step 7 of reaction sequence 5.
Step 2: Urate => 5-Hydroxyisourate. Urate + Oxygen + H2O <=> 5-Hydroxyisourate + Hydrogen peroxide (R02106, EC 1.7.3.3). Catalysed by urate oxidase: 120081363.
Step 3: 5-Hydroxyisourate => 5-Hydroxy-2-oxo-4-ureido-2,5-dihydro-1H-imidazole-5-carboxylate. 5-Hydroxyisourate + H2O <=> 5-Hydroxy-2-oxo-4-ureido-2,5-dihydro-1H-imidazole-5-carboxylate (R06601, EC 3.5.2.17). Catalysed by 5-hydroxyisourate hydrolase / 2-oxo-4-hydroxy-4-carboxy-5-ureidoimidazoline decarboxylase: 120070228.
Step 4: 5-Hydroxy-2-oxo-4-ureido-2,5-dihydro-1H-imidazole-5-carboxylate => (S)-Allantoin. 5-Hydroxy-2-oxo-4-ureido-2,5-dihydro-1H-imidazole-5-carboxylate <=> (S)-Allantoin + CO2 (R06604, EC 4.1.1.97). Catalysed by 5-hydroxyisourate hydrolase / 2-oxo-4-hydroxy-4-carboxy-5-ureidoimidazoline decarboxylase: 120070228.
Step 5: (S)-Allantoin <=> Allantoate. (S)-Allantoin + H2O <=> Allantoate (R02425, EC 3.5.2.5). Catalysed by allantoinase: ALN (120083782).
Step 6: Allantoate <=> Urea. Reaction R02422. No gene is listed for this step.

[Further reactions]
* GMP => Guanosine. GMP + H2O <=> Guanosine + Orthophosphate (R01227, EC 3.1.3.5). Catalysed by 5'/3'-nucleotidase: 120068808, 120070167.
* D-Ribose 5-phosphate => 5-Phospho-alpha-D-ribose 1-diphosphate. ATP + D-Ribose 5-phosphate <=> AMP + 5-Phospho-alpha-D-ribose 1-diphosphate (R01049, EC 2.7.6.1). Catalysed by ribose-phosphate pyrophosphokinase: 120092166, 120070040.
* 1-(5'-Phosphoribosyl)-5-amino-4-imidazolecarboxamide <=> 5-Amino-4-imidazolecarboxyamide. 1-(5'-Phosphoribosyl)-5-amino-4-imidazolecarboxamide + Diphosphate <=> 5-Amino-4-imidazolecarboxyamide + 5-Phospho-alpha-D-ribose 1-diphosphate (R04378, EC 2.4.2.7). Catalysed by adenine phosphoribosyltransferase: 120091481, 120068597, 120076675, 120076709.
* Hypoxanthine => IMP. IMP + Diphosphate <=> Hypoxanthine + 5-Phospho-alpha-D-ribose 1-diphosphate (R01132, EC 2.4.2.8). Catalysed by hypoxanthine phosphoribosyltransferase: HGPT (120075928).
* dAMP <=> dADP. ATP + dAMP <=> ADP + dADP (R01547, EC 2.7.4.3). Catalysed by adenylate kinase: 120079966, 120080809, 120081810, ADK1, 120070779, ADK, AMK2; adenylate kinase: AAK6.
* dAMP <=> Deoxyadenosine. dAMP + H2O <=> Deoxyadenosine + Orthophosphate (R02088, EC 3.1.3.5, 3.1.3.89). Catalysed by 5'/3'-nucleotidase: 120068808, 120070167; 5'-deoxynucleotidase: 120080499, 120068056.
* Adenine => 8-Hydroxyadenine. Adenine + NAD+ + H2O <=> 8-Hydroxyadenine + NADH + H+ (R12987, EC 1.17.1.4). Catalysed by xanthine dehydrogenase/oxidase: 120070770.
* 8-Hydroxyadenine => 2,8-Dihydroxyadenine. 8-Hydroxyadenine + NAD+ + H2O <=> 2,8-Dihydroxyadenine + NADH + H+ (R12988, EC 1.17.1.4). Catalysed by xanthine dehydrogenase/oxidase: 120070770.
* 8-Hydroxyadenine => 2,8-Dihydroxyadenine. 8-Hydroxyadenine + H2O + Oxygen <=> 2,8-Dihydroxyadenine + Hydrogen peroxide (R12990, EC 1.17.3.2). Catalysed by xanthine dehydrogenase/oxidase: 120070770.
* Adenine => 8-Hydroxyadenine. Adenine + H2O + Oxygen <=> 8-Hydroxyadenine + Hydrogen peroxide (R12989, EC 1.17.3.2). Catalysed by xanthine dehydrogenase/oxidase: 120070770.
* AMP <=> Adenine. AMP + Diphosphate <=> Adenine + 5-Phospho-alpha-D-ribose 1-diphosphate (R00190, EC 2.4.2.7). Catalysed by adenine phosphoribosyltransferase: 120091481, 120068597, 120076675, 120076709.
* Adenosine <=> AMP. ATP + Adenosine <=> ADP + AMP (R00185, EC 2.7.1.20). Catalysed by adenosine kinase: 120092059, 120075036.
* Xanthine => Xanthosine 5'-phosphate. Xanthosine 5'-phosphate + Diphosphate <=> Xanthine + 5-Phospho-alpha-D-ribose 1-diphosphate (R02142, EC 2.4.2.8). Catalysed by hypoxanthine phosphoribosyltransferase: HGPT.
* Xanthosine 5'-phosphate => Xanthosine. Xanthosine 5'-phosphate + H2O <=> Xanthosine + Orthophosphate (R02719, EC 3.1.3.5). Catalysed by 5'/3'-nucleotidase: 120068808, 120070167.
* Allantoate => (S)-Ureidoglycine. Allantoate + H2O <=> (S)-Ureidoglycine + Ammonia + CO2 (R02423, EC 3.5.3.9). Catalysed by allantoate deiminase: AAH (120069304).
* (S)-Ureidoglycine => (S)-Ureidoglycolate. (S)-Ureidoglycine + H2O <=> (S)-Ureidoglycolate + Ammonia (R05554, EC 3.5.3.26). Catalysed by (S)-ureidoglycine aminohydrolase: UGLYAH (120089918).
* (S)-Ureidoglycolate <=> Ammonia + CO2 + Glyoxylate. (S)-Ureidoglycolate + H2O <=> Glyoxylate + 2 Ammonia + CO2 (R00469, EC 3.5.1.116). Catalysed by ureidoglycolate amidohydrolase: UAH (120069482).
* Urea => HCO3- + Ammonia. Urea + 2 H2O <=> HCO3- + 2 Ammonia (R13420, EC 3.5.1.5). Catalysed by urease: URE (120081349).
* ADP => AMP. ADP + H2O <=> AMP + Orthophosphate (R00122, EC 3.6.1.5). Catalysed by apyrase: 120079810; apyrase: 120073155, 120085487.
* P1,P4-Bis(5'-adenosyl)tetraphosphate => ATP. P1,P4-Bis(5'-adenosyl)tetraphosphate + H2O <=> ATP + AMP (R00184, EC 3.6.1.17). Catalysed by bis(5'-nucleosidyl)-tetraphosphatase: NUDX25 (120080883).
* ATP => ADP. ATP + H2O <=> ADP + Orthophosphate (R00086, EC 3.6.1.15, 3.6.1.5). Catalysed by apyrase: 120079810; nucleoside-triphosphatase: 120091070; apyrase: 120073155, 120085487.
* ATP => AMP. ATP + H2O <=> AMP + Diphosphate (R00087, EC 3.6.1.9). Catalysed by ectonucleotide pyrophosphatase/phosphodiesterase family member 1/3: 120080174.
* Guanine => GMP. GMP + Diphosphate <=> Guanine + 5-Phospho-alpha-D-ribose 1-diphosphate (R01229, EC 2.4.2.8). Catalysed by hypoxanthine phosphoribosyltransferase: HGPT.
* GDP => GMP. GDP + H2O <=> GMP + Orthophosphate (R00328, EC 3.6.1.5). Catalysed by apyrase: 120079810; apyrase: 120073155, 120085487.
* dGTP => dGMP. dGTP + H2O <=> dGMP + Diphosphate (R01855, EC 3.6.1.-). Catalysed by XTP/dITP diphosphohydrolase: 120091077.
* dGMP <=> Deoxyguanosine. dGMP + H2O <=> Deoxyguanosine + Orthophosphate (R01968, EC 3.1.3.5, 3.1.3.89). Catalysed by 5'/3'-nucleotidase: 120068808, 120070167; 5'-deoxynucleotidase: 120080499, 120068056.
* dGMP <=> dGDP. ATP + dGMP <=> ADP + dGDP (R02090, EC 2.7.4.8). Catalysed by guanylate kinase: 120091135, 120081872, 120072621, AGK2.
* N6-Succino-2-amino-2'-deoxyadenylate => dZMP. N6-Succino-2-amino-2'-deoxyadenylate <=> dZMP + Fumarate (R12851, EC 4.3.2.2). Catalysed by adenylosuccinate lyase: 120081791.
* dZMP => dZDP. dZMP + ATP <=> dZDP + ADP (R12852, EC 2.7.4.8). Catalysed by guanylate kinase: 120091135, 120081872, 120072621, AGK2.
* dZDP => dZTP. dZDP + ATP <=> dZTP + ADP (R12853, EC 2.7.4.6). Catalysed by nucleoside-diphosphate kinase: NDPK2, 120084490, NDPK1.
* GTP => GDP. GTP + H2O <=> GDP + Orthophosphate (R00335, EC 3.6.1.5). Catalysed by apyrase: 120079810; apyrase: 120073155, 120085487.
* GTP => GMP. GTP + H2O <=> GMP + Diphosphate (R00426, EC 3.6.1.9). Catalysed by ectonucleotide pyrophosphatase/phosphodiesterase family member 1/3: 120080174.
* GTP => Guanosine 3'-diphosphate 5'-triphosphate. ATP + GTP <=> AMP + Guanosine 3'-diphosphate 5'-triphosphate (R00429, EC 2.7.6.5). Catalysed by GTP pyrophosphokinase: RSH1 (120091036), CRSH (120080861), 120071466, RSH3 (120084407).
* Guanosine 3'-diphosphate 5'-triphosphate <=> Guanosine 3',5'-bis(diphosphate). Guanosine 3'-diphosphate 5'-triphosphate + H2O <=> Guanosine 3',5'-bis(diphosphate) + Orthophosphate (R03409, EC 3.6.1.11). Catalysed by exopolyphosphatase: 120069934.
* GTP => 3',5'-Cyclic GMP. GTP <=> 3',5'-Cyclic GMP + Diphosphate (R00434, EC 4.6.1.2). Catalysed by phytosulfokine receptor 1: 120069286.
* GTP => P1,P4-Bis(5'-guanosyl) tetraphosphate. P1,P4-Bis(5'-guanosyl) tetraphosphate + H2O <=> GTP + GMP (R01232, EC 3.6.1.17). Catalysed by bis(5'-nucleosidyl)-tetraphosphatase: NUDX25.
* P1,P3-Bis(5'-adenosyl) triphosphate => ADP. P1,P3-Bis(5'-adenosyl) triphosphate + H2O <=> ADP + AMP (R00187, EC 3.6.1.29). Catalysed by bis(5'-adenosyl)-triphosphatase: FHIT (120068992), 120090096.
* ITP => IDP. ITP + H2O <=> IDP + Orthophosphate (R00719, EC 3.6.1.5). Catalysed by apyrase: 120079810; apyrase: 120073155, 120085487.
* IDP <=> ITP. ATP + IDP <=> ADP + ITP (R00722, EC 2.7.4.6). Catalysed by nucleoside-diphosphate kinase: NDPK2, 120084490, NDPK1.
* ITP => IMP. ITP + H2O <=> IMP + Diphosphate (R00720, EC 3.6.1.66). Catalysed by XTP/dITP diphosphohydrolase: 120091077.
* IDP => IMP. IDP + H2O <=> IMP + Orthophosphate (R00961, EC 3.6.1.5). Catalysed by apyrase: 120079810; apyrase: 120073155, 120085487.
* ADP-ribose => D-Ribose 5-phosphate. ADP-ribose + H2O <=> AMP + D-Ribose 5-phosphate (R01054, EC 3.6.1.13, 3.6.1.53). Catalysed by manganese-dependent ADP-ribose/CDP-alcohol diphosphatase: 120082712; ADP-ribose/FAD diphosphatase: NUDX23 (120091125); ADP-ribose/NAD+ diphosphatase: 120073996, 120077718.
* ADP-ribose => alpha-D-Ribose 1-phosphate. ADP-ribose + H2O <=> alpha-D-Ribose 1-phosphate + AMP (R01885, EC 3.6.1.21). Catalysed by ADP-sugar diphosphatase: NUDX14 (120068404).
* alpha-D-Ribose 1-phosphate <=> D-Ribose 5-phosphate (R01057, EC 5.4.2.2). Catalysed by phosphoglucomutase: 120092522, PGM (120092992).
* P1,P4-Bis(5'-xanthosyl) tetraphosphate => XTP. P1,P4-Bis(5'-xanthosyl) tetraphosphate + H2O <=> XTP + Xanthosine 5'-phosphate (R02805, EC 3.6.1.17). Catalysed by bis(5'-nucleosidyl)-tetraphosphatase: NUDX25.
* XTP => Xanthosine 5'-phosphate. XTP + H2O <=> Xanthosine 5'-phosphate + Diphosphate (R02720, EC 3.6.1.66). Catalysed by XTP/dITP diphosphohydrolase: 120091077.
* dIDP <=> dITP. ATP + dIDP <=> ADP + dITP (R03530, EC 2.7.4.6). Catalysed by nucleoside-diphosphate kinase: NDPK2, 120084490, NDPK1.
* dITP => 2'-Deoxyinosine 5'-phosphate. dITP + H2O <=> 2'-Deoxyinosine 5'-phosphate + Diphosphate (R03531, EC 3.6.1.66). Catalysed by XTP/dITP diphosphohydrolase: 120091077.
* 3'-AMP => Adenosine. 3'-AMP + H2O <=> Adenosine + Orthophosphate (R01562, EC 3.1.3.6). Catalysed by 5'/3'-nucleotidase: 120068808, 120070167.
* Guanosine 3'-phosphate => Guanosine. Guanosine 3'-phosphate + H2O <=> Guanosine + Orthophosphate (R02148, EC 3.1.3.6). Catalysed by 5'/3'-nucleotidase: 120068808, 120070167.
* Sulfate => Adenylyl sulfate. ATP + Sulfate <=> Diphosphate + Adenylyl sulfate (R00529, EC 2.7.7.4). Catalysed by 3'-phosphoadenosine 5'-phosphosulfate synthase: 120092961, 120083574, APS2 (120087155).
* Adenylyl sulfate => 3'-Phosphoadenylyl sulfate. ATP + Adenylyl sulfate <=> ADP + 3'-Phosphoadenylyl sulfate (R00509, EC 2.7.1.25). Catalysed by adenylylsulfate kinase: APK4 (120072496), 120089983, APK3 (120090217), 120090218; 3'-phosphoadenosine 5'-phosphosulfate synthase: 120092961, 120083574, APS2.

[Compounds on the reference map, across all species]
ATP; ADP; CO2; Ammonia; AMP; GDP; Glycine; DNA; GTP; RNA; Glyoxylate; 3'-Phosphoadenylyl sulfate; Adenosine 3',5'-bisphosphate; Sulfate; L-Glutamine; ITP; Urea; IDP; D-Ribose 5-phosphate; 5-Phospho-alpha-D-ribose 1-diphosphate; IMP; dATP; GMP; Adenine; Carbamoyl phosphate; dADP; Oxalate; Adenosine; Adenylyl sulfate; Guanine; Hypoxanthine; dGTP; HCO3-; Inosine; ADP-ribose; Deoxyguanosine; dAMP; dGDP; dGMP; Urate; Xanthine; Guanosine; Allantoate; Deoxyadenosine; 3',5'-Cyclic AMP; (S)-Ureidoglycolate; alpha-D-Ribose 1-phosphate; Xanthosine 5'-phosphate; XTP; Oxalureate; 3',5'-Cyclic GMP; Guanosine 3',5'-bis(diphosphate); P1,P4-Bis(5'-adenosyl)tetraphosphate; P1,P4-Bis(5'-guanosyl) tetraphosphate; dIDP; dITP; 3'-AMP; Oxamate; Xanthosine; (S)-Ureidoglycine; (R)(-)-Allantoin; (S)-Allantoin; 2',3'-Cyclic AMP; N-Formiminoglycine; 5-Phosphoribosylamine; Aminoimidazole ribotide; Adenosine tetraphosphate; Inosine 5'-tetraphosphate; N6-(1,2-Dicarboxyethyl)-AMP; 5'-Phosphoribosylglycinamide; 5-Amino-4-imidazolecarboxyamide; 5'-Phosphoribosyl-N-formylglycinamide; P1,P4-Bis(5'-xanthosyl) tetraphosphate; Guanosine 3'-diphosphate 5'-triphosphate; 2-(Formamido)-N1-(5'-phosphoribosyl)acetamidine; 1-(5'-Phosphoribosyl)-5-amino-4-imidazolecarboxamide; 1-(5'-Phosphoribosyl)-5-formamido-4-imidazolecarboxamide; 1-(5-Phospho-D-ribosyl)-5-amino-4-imidazolecarboxylate; 1-(5'-Phosphoribosyl)-5-amino-4-(N-succinocarboxamide)-imidazole; 5-Aminoimidazole; Deoxyinosine; Urate-3-ribonucleoside; 5-Ureido-4-imidazole carboxylate; 5-Amino-4-imidazole carboxylate; Acetyl adenylate; Guanosine 3'-phosphate; 2',3'-Cyclic GMP; Imidazolone; 2'-Deoxyinosine 5'-phosphate; P1,P3-Bis(5'-adenosyl) triphosphate; 5'-Benzoylphosphoadenosine; 5'-Butyrylphosphoinosine; 5-Hydroxyisourate; 5-Hydroxy-2-oxo-4-ureido-2,5-dihydro-1H-imidazole-5-carboxylate; 5-Carboxyamino-1-(5-phospho-D-ribosyl)imidazole; N6-Succino-2-amino-2'-deoxyadenylate; dZMP; dZDP; dZTP; 8-Hydroxyadenine; 2,8-Dihydroxyadenine

This pathway is Purine metabolism - Benincasa hispida (wax gourd).
KEGG pathway bhj00230
Class: Metabolism > Nucleotide metabolism

[Modules complete in this genome]
* De novo purine biosynthesis, PRPP + glutamine => IMP (M00048)
* Adenine ribonucleotide biosynthesis, IMP => ADP,ATP (M00049)
* Guanine ribonucleotide biosynthesis, IMP => GDP,GTP (M00050)
* Deoxyribonucleotide biosynthesis, ADP/GDP/CDP/UDP => dATP/dGTP/dCTP/dUTP (M00053)
* PRPP biosynthesis, ribose-5P => PRPP (M00005)

[Related pathways]
* Pentose phosphate pathway; Arginine biosynthesis; Alanine, aspartate and glutamate metabolism; Glycine, serine and threonine metabolism; Histidine metabolism; Glyoxylate and dicarboxylate metabolism; Thiamine metabolism; Riboflavin metabolism; Folate biosynthesis
